Bacterial cellulose biosynthesis in Pseudomonas syringae pv. coryli

Class: Glycan metabolism. Proteins placed by automatic annotation (unreviewed entries).

Member: cellulose synthase (UDP-forming) (EC 2.4.1.12). Genes: ALO75_100716 (A0A0P9N7Z9)
  [(1->4)-beta-D-glucosyl](n) + UDP-alpha-D-glucose = [(1->4)-beta-D-glucosyl](n+1) + UDP + H(+) [RHEA:19929]
Other members. Genes: ALO75_02767 (A0A0P9MIE2), ALO75_04291 (A0A0P9QR59)
